Organism: Streptomyces natalensis ATCC 27448. Proteins placed by automatic annotation (unreviewed entries).

Member: beta-ketoacyl-[acyl-carrier-protein] synthase III (EC 2.3.1.180). Genes: fabH (SNA_34100, A0A0D7CDP1), SNA_23600 (A0A0D7CL78), fabH (SNA_07790, A0A0D7CRL2)
  malonyl-[ACP] + acetyl-CoA + H(+) = 3-oxobutanoyl-[ACP] + CO2 + CoA [RHEA:12080]
Member: 3-oxoacyl-[acyl-carrier-protein] reductase (EC 1.1.1.100). Genes: SNA_11170 (A0A0D7CPZ6)
  a (3R)-hydroxyacyl-[ACP] + NADP(+) = a 3-oxoacyl-[ACP] + NADPH + H(+) [RHEA:17397]
Member: beta-ketoacyl-[acyl-carrier-protein] synthase I (EC 2.3.1.41); beta-ketoacyl-[acyl-carrier-protein] synthase II (EC 2.3.1.179). Genes: SNA_07780 (A0A0D7CQK1)
  a fatty acyl-[ACP] + malonyl-[ACP] + H(+) = a 3-oxoacyl-[ACP] + holo-[ACP] + CO2 [RHEA:22836]
  (9Z)-hexadecenoyl-[ACP] + malonyl-[ACP] + H(+) = 3-oxo-(11Z)-octadecenoyl-[ACP] + holo-[ACP] + CO2 [RHEA:55040]
Other members. Genes: acpP (SNA_07785, A0A0D7CQI7)

Pathway: fatty acid biosynthesis (lipid metabolism) in Streptomyces natalensis ATCC 27448.
